Arginine biosynthesis in Oceanicola D3

Genome GCF_006351965.1 (Alphaproteobacteria); 12 of 12 orthologous groups present.

- ArgA, N-acetylglutamate synthase (COG1246; EC 2.3.1.1): FHY55_RS03475 (WP_140012861.1, 152 aa), FHY55_RS04000 (WP_140012960.1, 292 aa), FHY55_RS06135 (WP_140013345.1, 172 aa)
- ArgJ, Glutamate N-acetyltransferase (ornithine transacetylase) (COG1364; EC 2.3.1.1;EC 2.3.1.35): FHY55_RS01255 (WP_140012460.1, 407 aa)
- ArgB, N-acetylglutamate kinase (COG0548; EC 2.7.2.8): FHY55_RS02650 (WP_210410525.1, 289 aa)
- ArgC, N-acetyl-gamma-glutamylphosphate reductase (COG0002; EC 1.2.1.38): FHY55_RS11845 (WP_140014391.1, 342 aa)
- ArgD, Acetylornithine aminotransferase (COG0160; EC 2.6.1.11): FHY55_RS07865 (WP_140013659.1, 430 aa)
- ArgD, Acetylornithine aminotransferase (COG4992; EC 2.6.1.11;EC 2.6.1.17): FHY55_RS18880 (WP_140015665.1, 393 aa)
- ArgE, Acetylornithine deacetylase (COG0624; EC 3.5.1.16): FHY55_RS00245 (WP_140012278.1, 382 aa), FHY55_RS01840 (WP_140012566.1, 406 aa), FHY55_RS07685 (WP_140013627.1, 416 aa), FHY55_RS08575 (WP_140013789.1, 387 aa), FHY55_RS11910 (WP_140014403.1, 459 aa), FHY55_RS13760 (WP_210410488.1, 384 aa), FHY55_RS17460 (WP_140015406.1, 428 aa)
- CarA, Carbamoylphosphate synthase small subunit (COG0505; EC 6.3.5.5): FHY55_RS14625 (WP_140014899.1, 384 aa)
- CarB, Carbamoylphosphate synthase large subunit (COG0458; EC 6.3.5.5): FHY55_RS17240 (WP_140015364.1, 1117 aa)
- ArgF, Ornithine carbamoyltransferase (COG0078; EC 2.1.3.3): FHY55_RS18885 (WP_140015666.1, 308 aa)
- ArgG, Argininosuccinate synthase (COG0137; EC 6.3.4.5): FHY55_RS01400 (WP_140012488.1, 407 aa)
- ArgH, Argininosuccinate lyase (COG0165; EC 4.3.2.1): FHY55_RS18080 (WP_140015517.1, 466 aa)
